# Nitrogen metabolism - Phaeodactylum tricornutum
KEGG pathway pti00910
Organism: Phaeodactylum tricornutum (Eukaryotes > Protists > Stramenopiles > Diatoms)
Derived from the reference map by orthology, which does not show that the pathway is active here.
Class: Metabolism > Energy metabolism

Assimilatory nitrate reduction, nitrate => ammonia (module M00531, complete in this genome)
1) Nitrate => Nitrite. Nitrite + NAD+ + H2O <=> Nitrate + NADH + H+ (R00794, EC 1.7.1.1, 1.7.1.2). Catalysed by nitrate reductase (NAD(P)H): PHATRDRAFT_54983. Alternatively: Nitrite + NADP+ + H2O <=> Nitrate + NADPH + H+ (R00796, EC 1.7.1.2, 1.7.1.3). Catalysed by nitrate reductase (NAD(P)H): PHATRDRAFT_54983.
2) Nitrite => Ammonia. Ammonia + 2 H2O + 6 Oxidized ferredoxin <=> Nitrite + 6 Reduced ferredoxin + 6 H+ (R00790, EC 1.7.7.1). Catalysed by ferredoxin-nitrite reductase: PHATRDRAFT_27757.

Further reactions
  Ammonia => Carbamoyl phosphate. 2 ATP + Ammonia + CO2 + H2O <=> 2 ADP + Orthophosphate + Carbamoyl phosphate (R00149, EC 6.3.4.16). Catalysed by carbamoyl-phosphate synthase (ammonia): PHATRDRAFT_24195.
  Ammonia => L-Glutamine. ATP + L-Glutamate + Ammonia <=> ADP + Orthophosphate + L-Glutamine (R00253, EC 6.3.1.2). Catalysed by glutamine synthetase: GLNA (PHATRDRAFT_22357), PHATRDRAFT_51092.
  L-Glutamine => L-Glutamate. 2 L-Glutamate + 2 Oxidized ferredoxin <=> L-Glutamine + 2-Oxoglutarate + 2 Reduced ferredoxin + 2 H+ (R00021, EC 1.4.7.1). Catalysed by glutamate synthase (ferredoxin): PHATRDRAFT_56605.
  L-Glutamate <=> Ammonia. L-Glutamate + NAD+ + H2O <=> 2-Oxoglutarate + Ammonia + NADH + H+ (R00243, EC 1.4.1.2). Catalysed by glutamate dehydrogenase: PHATRDRAFT_45239.
  L-Glutamate <=> Ammonia. L-Glutamate + NADP+ + H2O <=> 2-Oxoglutarate + Ammonia + NADPH + H+ (R00248, EC 1.4.1.13, 1.4.1.4). Catalysed by glutamate dehydrogenase (NADP+): PHATRDRAFT_13951; glutamate synthase (NADPH) small chain: GltD (PHATRDRAFT_20342).
  L-Glutamine => L-Glutamate. 2 L-Glutamate + NAD+ <=> L-Glutamine + 2-Oxoglutarate + NADH + H+ (R00093, EC 1.4.1.14). Catalysed by glutamate synthase (NADH): GltX (PHATRDRAFT_51214).
  L-Glutamine => L-Glutamate. 2 L-Glutamate + NADP+ <=> L-Glutamine + 2-Oxoglutarate + NADPH + H+ (R00114, EC 1.4.1.13). Catalysed by glutamate synthase (NADPH) small chain: GltD.
  HCO3- + Cyanate => Carbamate. Cyanate + H+ + HCO3- <=> CO2 + Carbamate (R03546, EC 4.2.1.104). Catalysed by cyanate lyase: PHATRDRAFT_17187.
  Formamide => Ammonia + Formate. Formamide + H2O <=> Formate + Ammonia (R00524, EC 3.5.1.49). Catalysed by formamidase: PHATRDRAFT_54476.

Other genes on the map
  PHATRDRAFT_2171: hypothetical protein [K02575]
  PHATRDRAFT_26029: hypothetical protein [K02575]
  PHATRDRAFT_54101: hypothetical protein [K02575]

Modules complete in this genome
  Assimilatory nitrate reduction, nitrate => ammonia (M00531)
